Organism: Levilactobacillus brevis LMT1-73, genome GCF_003813165.1 (Bacilli); 1 of 37 orthologous groups of one pathway present.

- YopM, Type III secretion system effector YopM, contains leucine-rich repeats (COG4886): EGU21_RS00705 (WP_123830868.1, 848 aa), EGU21_RS01910 (WP_039106389.1, 886 aa), EGU21_RS02990 (WP_225353945.1, 865 aa), EGU21_RS10085 (WP_052256266.1, 730 aa), EGU21_RS11400 (WP_123831002.1, 748 aa)
Not found in this genome: FlgN (COG3418), MltE (COG0741), LcrH (COG6021), LcrQ (COG6030), SctA (COG6009), SctB (COG6010), SctD (COG6011), SctE (COG5613), SctF (COG6012), SctG (COG3126), SctI (COG6013), SctJ (COG4669), SctK (COG6014), SctL (COG1317), SctN (COG1157), SctO (COG6015), SctP (COG6016), SctQ (COG1886), SctR (COG4790), SctS (COG4794), SctT (COG4791), SctU (COG4792), SctV (COG4789), SctW (COG6017), SycN (COG6023), TyeA (COG6024), YlqH (COG2257), YopE (COG6025), YopH (COG5599), YopP (COG6026), YopR (COG6028), YopT (COG6029), YscB (COG6020), YscE (COG6019), YscG (COG6018), YscX (COG6022)

Pathway or system: Type III secretion system.
